UDP-alpha-D-xylose biosynthesis in Rubinisphaera italica

Class: Nucleotide-sugar biosynthesis. Proteins placed by automatic annotation (unreviewed entries).

Other members. Genes: strE_1 (Pan54_33710, A0A5C5XIV1), Pan54_45520 (A0A5C5XN50)
